L-histidine degradation into L-glutamate in Pseudomonas bijieensis

Class: Amino-acid degradation. Proteins placed by automatic annotation (unreviewed entries).

Sub-pathway: N-formimidoyl-L-glutamate from L-histidine
Step 1 of 3: histidine ammonia-lyase (EC 4.3.1.3). Genes: hutH (GN234_16210, A0A6N1CDH4), hutH (GN234_16205, A0A6N1CEN5)
  L-histidine = trans-urocanate + NH4(+) [RHEA:21232]
Step 2 of 3: urocanate hydratase (EC 4.2.1.49). Genes: hutU (GN234_16235, A0A6N1CF49)
  4-imidazolone-5-propanoate = trans-urocanate + H2O [RHEA:13101]
